Organism: Physcomitrium patens
Source: MapMan bin assignment (MapMan store resource 542)

Genes assigned to this bin (2):
- pp3c7_5890v3.1
- pp3c11_18810v3.1

MapMan bin: RNA processing > pre-RNA splicing > spliceosome assembly and disassembly > RNA helicase activities > RNA helicase (Sub2)
Identifier: 16.1.5.1.1
Parent bin: RNA processing > pre-RNA splicing > spliceosome assembly and disassembly > RNA helicase activities
